Malonyl-CoA biosynthesis in Trichophyton violaceum

Class: Lipid metabolism. Proteins placed by automatic annotation (unreviewed entries).

Sub-pathway: malonyl-CoA from acetyl-CoA
Step 1 of 1: biotin carboxylase (EC 6.3.4.14); acetyl-CoA carboxylase (EC 6.4.1.2). Genes: A7D00_3299 (A0A178FIK3)
  N(6)-biotinyl-L-lysyl-[protein] + hydrogencarbonate + ATP = N(6)-carboxybiotinyl-L-lysyl-[protein] + ADP + phosphate + H(+) [RHEA:13501]
  hydrogencarbonate + acetyl-CoA + ATP = malonyl-CoA + ADP + phosphate + H(+) [RHEA:11308]
